Ascorbate and aldarate metabolism - Paracoccus aerodenitrificans
KEGG pathway paez00053
Organism: Paracoccus aerodenitrificans (Prokaryotes > Bacteria > Alphaproteobacteria > Paracoccus)
Projected from a reference pathway through KEGG orthologs, so not all of it need apply to this organism.
Class: Metabolism > Carbohydrate metabolism

[UDP-GlcA/GalA biosynthesis, UDP-Glc => UDP-GlcA => UDP-GalA (module M00999, complete in this genome)]
(1) UDP-glucose => UDP-glucuronate. UDP-glucose + H2O + 2 NAD+ <=> UDP-glucuronate + 2 NADH + 2 H+ (R00286, EC 1.1.1.22). Catalysed by UDPglucose 6-dehydrogenase: PAE61_15240.
(2) UDP-glucuronate <=> UDP-D-galacturonate (R01385, EC 5.1.3.6). Catalysed by UDP-glucuronate 4-epimerase: PAE61_14060.

[Further reactions]
  D-Glucuronolactone <=> D-Glucarate. D-Glucuronolactone + NAD+ + 2 H2O <=> D-Glucarate + NADH + H+ (R02957, EC 1.2.1.3). Catalysed by aldehyde dehydrogenase (NAD+): PAE61_01815, PAE61_07615, PAE61_10275.
  2,5-Dioxopentanoate <=> 2-Oxoglutarate. 2,5-Dioxopentanoate + NADP+ + H2O <=> 2-Oxoglutarate + NADPH + H+ (R00264, EC 1.2.1.3). Catalysed by aldehyde dehydrogenase (NAD+): PAE61_01815, PAE61_07615, PAE61_10275.
  D-Galactaro-1,4-lactone <=> 5-Dehydro-4-deoxy-D-glucarate (R10847, EC 5.5.1.27). Catalysed by D-galactarolactone cycloisomerase: PAE61_04995.

[Modules complete in this genome]
  UDP-GlcA/GalA biosynthesis, UDP-Glc => UDP-GlcA => UDP-GalA (M00999)
